Organism: Flavobacterium zepuense. Proteins placed by automatic annotation (unreviewed entries).

Sub-pathway: AMP from adenine
Step 1 of 1: adenine phosphoribosyltransferase (EC 2.4.2.7). Genes: apt (FMM05_02715, A0A552VAV6)
  AMP + diphosphate = 5-phospho-alpha-D-ribose 1-diphosphate + adenine [RHEA:16609]

Pathway: AMP biosynthesis via salvage pathway (purine metabolism) in Flavobacterium zepuense.
